(R,R)-butane-2,3-diol biosynthesis in Pedobacter westerhofensis

Class: Polyol metabolism. Proteins placed by automatic annotation (unreviewed entries).

Sub-pathway: (R,R)-butane-2,3-diol from pyruvate
Step 2 of 3: acetolactate decarboxylase (EC 4.1.1.5). Genes: SAMN06265348_104274 (A0A521CZ78)
  (2S)-2-acetolactate + H(+) = (R)-acetoin + CO2 [RHEA:21580]
